L-glutamate biosynthesis via GLT pathway in Neodiprion lecontei

Class: Amino-acid biosynthesis. Proteins placed by automatic annotation (unreviewed entries).

Sub-pathway: L-glutamate from 2-oxoglutarate and L-glutamine (NAD(+) route)
Step 1 of 1: glutamate synthase (NADH) (EC 1.4.1.14). Genes: LOC107216749 (A0A6J0B7D1)
  2 L-glutamate + NAD(+) = L-glutamine + 2-oxoglutarate + NADH + H(+) [RHEA:13753]
